Rsa1.0_00469.1_g00014.1 targets
Raphanus sativus, PlantRegMap

Method: promoter motif matches that lie in conserved elements or pass the FunTFBS conservation filter

Targets with a functional binding site (FunTFBS) (10):
Rsa1.0_00018.1_g00025.1, Rsa1.0_00042.1_g00035.1, Rsa1.0_00069.1_g00025.1, Rsa1.0_00083.1_g00024.1, Rsa1.0_00128.1_g00056.1, Rsa1.0_00224.1_g00013.1, Rsa1.0_00414.1_g00012.1, Rsa1.0_00422.1_g00008.1, Rsa1.0_01743.1_g00009.1, Rsa1.0_02344.1_g00006.1

Targets with a motif in a conserved element (85):
Rsa1.0_02400.1_g00008.1, Rsa1.0_00091.1_g00011.1, Rsa1.0_00407.1_g00010.1, Rsa1.0_02294.1_g00007.1, Rsa1.0_00237.1_g00042.1, Rsa1.0_00437.1_g00016.1, Rsa1.0_00049.1_g00020.1, Rsa1.0_01938.1_g00008.1, Rsa1.0_05122.1_g00001.1, Rsa1.0_00457.1_g00032.1, Rsa1.0_00616.1_g00003.1, Rsa1.0_02876.1_g00006.1, Rsa1.0_00881.1_g00001.1, Rsa1.0_00827.1_g00011.1, Rsa1.0_00269.1_g00014.1, Rsa1.0_05044.1_g00002.1, Rsa1.0_00593.1_g00021.1, Rsa1.0_00128.1_g00042.1, Rsa1.0_03810.1_g00001.1, Rsa1.0_00329.1_g00001.1, Rsa1.0_00543.1_g00006.1, Rsa1.0_00004.1_g00030.1, Rsa1.0_00288.1_g00016.1, Rsa1.0_00017.1_g00063.1, Rsa1.0_00101.1_g00026.1,
Rsa1.0_02748.1_g00001.1, Rsa1.0_06900.1_g00001.1, Rsa1.0_00487.1_g00012.1, Rsa1.0_00101.1_g00025.1, Rsa1.0_00997.1_g00006.1, Rsa1.0_02312.1_g00005.1, Rsa1.0_01112.1_g00012.1, Rsa1.0_01126.1_g00009.1, Rsa1.0_01352.1_g00001.1, Rsa1.0_03634.1_g00009.1, Rsa1.0_00087.1_g00043.1, Rsa1.0_00218.1_g00021.1, Rsa1.0_00286.1_g00007.1, Rsa1.0_00119.1_g00012.1, Rsa1.0_00285.1_g00008.1, Rsa1.0_00623.1_g00002.1, Rsa1.0_00568.1_g00003.1, Rsa1.0_05867.1_g00003.1, Rsa1.0_00306.1_g00023.1, Rsa1.0_01909.1_g00005.1, Rsa1.0_06546.1_g00001.1, Rsa1.0_03810.1_g00002.1, Rsa1.0_02627.1_g00001.1, Rsa1.0_01199.1_g00016.1, Rsa1.0_00505.1_g00011.1,
Rsa1.0_02252.1_g00007.1, Rsa1.0_00688.1_g00003.1, Rsa1.0_00049.1_g00024.1, Rsa1.0_04833.1_g00003.1, Rsa1.0_00059.1_g00027.1, Rsa1.0_00047.1_g00002.1, Rsa1.0_03365.1_g00001.1, Rsa1.0_00401.1_g00007.1, Rsa1.0_02623.1_g00003.1, Rsa1.0_01941.1_g00003.1, Rsa1.0_00688.1_g00004.1, Rsa1.0_02869.1_g00001.1, Rsa1.0_02923.1_g00004.1, Rsa1.0_00868.1_g00009.1, Rsa1.0_02914.1_g00004.1, Rsa1.0_04960.1_g00002.1, Rsa1.0_02273.1_g00003.1, Rsa1.0_00199.1_g00035.1, Rsa1.0_01647.1_g00009.1, Rsa1.0_01754.1_g00006.1, Rsa1.0_00102.1_g00008.1, Rsa1.0_01155.1_g00005.1, Rsa1.0_00103.1_g00012.1, Rsa1.0_00045.1_g00020.1, Rsa1.0_03552.1_g00002.1,
Rsa1.0_05305.1_g00003.1, Rsa1.0_03015.1_g00001.1, Rsa1.0_00868.1_g00008.1, Rsa1.0_04481.1_g00001.1, Rsa1.0_00997.1_g00005.1, Rsa1.0_00662.1_g00010.1, Rsa1.0_01519.1_g00005.1, Rsa1.0_00034.1_g00017.1, Rsa1.0_00524.1_g00023.1, Rsa1.0_00248.1_g00004.1
